A KEGG organism pathway
Organism: Streptomyces cyanogenus (Prokaryotes > Bacteria > Actinomycetota > Streptomyces)
Derived from the reference map by orthology, which does not show that the pathway is active here.

[Reactions]
- UDP-N-acetyl-alpha-D-glucosamine => UDP-N-acetyl-3-(1-carboxyvinyl)-D-glucosamine. Phosphoenolpyruvate + UDP-N-acetyl-alpha-D-glucosamine <=> UDP-N-acetyl-3-(1-carboxyvinyl)-D-glucosamine + Orthophosphate (R00660, EC 2.5.1.7). Catalysed by UDP-N-acetylglucosamine 1-carboxyvinyltransferase: murAA1 (S1361_15930), murAA2 (S1361_30025).
- UDP-N-acetyl-3-(1-carboxyvinyl)-D-glucosamine => UDP-N-acetylmuramate. UDP-N-acetylmuramate + NAD+ <=> UDP-N-acetyl-3-(1-carboxyvinyl)-D-glucosamine + NADH + H+ (R03191, EC 1.3.1.98). Catalysed by UDP-N-acetylmuramate dehydrogenase: murB (S1361_23265).
- UDP-N-acetylmuramate => UDP-N-acetylmuramoyl-L-alanine. ATP + UDP-N-acetylmuramate + L-Alanine <=> ADP + Orthophosphate + UDP-N-acetylmuramoyl-L-alanine (R03193, EC 6.3.2.8). Catalysed by UDP-N-acetylmuramate--alanine ligase: murC (S1361_30305).
- UDP-N-acetylmuramoyl-L-alanine => UDP-N-acetylmuramoyl-L-alanyl-D-glutamate. ATP + UDP-N-acetylmuramoyl-L-alanine + D-Glutamate <=> ADP + Orthophosphate + UDP-N-acetylmuramoyl-L-alanyl-D-glutamate (R02783, EC 6.3.2.9). Catalysed by UDP-N-acetylmuramoylalanine--D-glutamate ligase: murD (S1361_11485).
- UDP-N-acetylmuramoyl-L-alanyl-gamma-D-glutamyl-L-lysine + D-Alanyl-D-alanine => UDPMurNAc(oyl-L-Ala-D-gamma-Glu-L-Lys-D-Ala-D-Ala). ATP + UDP-N-acetylmuramoyl-L-alanyl-gamma-D-glutamyl-L-lysine + D-Alanyl-D-alanine <=> ADP + Orthophosphate + UDPMurNAc(oyl-L-Ala-D-gamma-Glu-L-Lys-D-Ala-D-Ala) (R04573, EC 6.3.2.10). Catalysed by UDP-N-acetylmuramoyl-tripeptide--D-alanyl-D-alanine ligase: murF (S1361_11495).
- UDPMurNAc(oyl-L-Ala-D-gamma-Glu-L-Lys-D-Ala-D-Ala) + di-trans,poly-cis-Undecaprenyl phosphate => MurAc(oyl-L-Ala-D-gamma-Glu-L-Lys-D-Ala-D-Ala)-diphospho-undecaprenol. UDPMurNAc(oyl-L-Ala-D-gamma-Glu-L-Lys-D-Ala-D-Ala) + di-trans,poly-cis-Undecaprenyl phosphate <=> UMP + MurAc(oyl-L-Ala-D-gamma-Glu-L-Lys-D-Ala-D-Ala)-diphospho-undecaprenol (R05629, EC 2.7.8.13). Catalysed by phospho-N-acetylmuramoyl-pentapeptide-transferase: mraY (S1361_11490).
- MurAc(oyl-L-Ala-D-gamma-Glu-L-Lys-D-Ala-D-Ala)-diphospho-undecaprenol => Undecaprenyl-diphospho-N-acetylmuramoyl-(N-acetylglucosamine)-L-alanyl-gamma-D-glutamyl-L-lysyl-D-alanyl-D-alanine. MurAc(oyl-L-Ala-D-gamma-Glu-L-Lys-D-Ala-D-Ala)-diphospho-undecaprenol + UDP-N-acetyl-alpha-D-glucosamine <=> Undecaprenyl-diphospho-N-acetylmuramoyl-(N-acetylglucosamine)-L-alanyl-gamma-D-glutamyl-L-lysyl-D-alanyl-D-alanine + UDP (R05662, EC 2.4.1.227). Catalysed by UDP-N-acetylglucosamine--N-acetylmuramyl-(pentapeptide) pyrophosphoryl-undecaprenol N-acetylglucosamine transferase: murG (S1361_11475).
- Undecaprenyl-diphospho-N-acetylmuramoyl-(N-acetylglucosamine)-L-alanyl-gamma-D-glutamyl-L-lysyl-D-alanyl-D-alanine => Undecaprenyl-diphospho-N-acetylmuramoyl-(N-acetylglucosamine)-L-alanyl-D-isoglutaminyl-L-lysyl-D-alanyl-D-alanine. ATP + Undecaprenyl-diphospho-N-acetylmuramoyl-(N-acetylglucosamine)-L-alanyl-gamma-D-glutamyl-L-lysyl-D-alanyl-D-alanine + Ammonia <=> ADP + Orthophosphate + Undecaprenyl-diphospho-N-acetylmuramoyl-(N-acetylglucosamine)-L-alanyl-D-isoglutaminyl-L-lysyl-D-alanyl-D-alanine (R05030, EC 6.3.5.13). Catalysed by lipid II isoglutaminyl synthase (glutamine-hydrolysing): cobQ1 (S1361_06745); lipid II isoglutaminyl synthase (glutamine-hydrolysing): S1361_06740.
- UDP-N-acetylmuramoyl-L-alanyl-D-glutamate => UDP-N-acetylmuramoyl-L-alanyl-gamma-D-glutamyl-meso-2,6-diaminopimelate. ATP + UDP-N-acetylmuramoyl-L-alanyl-D-glutamate + meso-2,6-Diaminoheptanedioate <=> ADP + Orthophosphate + UDP-N-acetylmuramoyl-L-alanyl-gamma-D-glutamyl-meso-2,6-diaminopimelate (R02788, EC 6.3.2.13). Catalysed by UDP-N-acetylmuramoyl-L-alanyl-D-glutamate--2,6-diaminopimelate ligase: murE (S1361_11500).
- UDP-N-acetylmuramoyl-L-alanyl-gamma-D-glutamyl-meso-2,6-diaminopimelate + D-Alanyl-D-alanine => UDP-N-acetylmuramoyl-L-alanyl-D-glutamyl-6-carboxy-L-lysyl-D-alanyl-D-alanine. ATP + UDP-N-acetylmuramoyl-L-alanyl-gamma-D-glutamyl-meso-2,6-diaminopimelate + D-Alanyl-D-alanine <=> ADP + Orthophosphate + UDP-N-acetylmuramoyl-L-alanyl-D-glutamyl-6-carboxy-L-lysyl-D-alanyl-D-alanine (R04617, EC 6.3.2.10). Catalysed by UDP-N-acetylmuramoyl-tripeptide--D-alanyl-D-alanine ligase: murF.
- UDP-N-acetylmuramoyl-L-alanyl-D-glutamyl-6-carboxy-L-lysyl-D-alanyl-D-alanine + di-trans,poly-cis-Undecaprenyl phosphate => Undecaprenyl-diphospho-N-acetylmuramoyl-L-alanyl-D-glutamyl-meso-2,6-diaminopimeloyl-D-alanyl-D-alanine. UDP-N-acetylmuramoyl-L-alanyl-D-glutamyl-6-carboxy-L-lysyl-D-alanyl-D-alanine + di-trans,poly-cis-Undecaprenyl phosphate <=> UMP + Undecaprenyl-diphospho-N-acetylmuramoyl-L-alanyl-D-glutamyl-meso-2,6-diaminopimeloyl-D-alanyl-D-alanine (R05630, EC 2.7.8.13). Catalysed by phospho-N-acetylmuramoyl-pentapeptide-transferase: mraY.
- Undecaprenyl-diphospho-N-acetylmuramoyl-L-alanyl-D-glutamyl-meso-2,6-diaminopimeloyl-D-alanyl-D-alanine => Undecaprenyl-diphospho-N-acetylmuramoyl-(N-acetylglucosamine)-L-alanyl-D-glutamyl-meso-2,6-diaminopimeloyl-D-alanyl-D-alanine. Undecaprenyl-diphospho-N-acetylmuramoyl-L-alanyl-D-glutamyl-meso-2,6-diaminopimeloyl-D-alanyl-D-alanine + UDP-N-acetyl-alpha-D-glucosamine <=> Undecaprenyl-diphospho-N-acetylmuramoyl-(N-acetylglucosamine)-L-alanyl-D-glutamyl-meso-2,6-diaminopimeloyl-D-alanyl-D-alanine + UDP (R05032, EC 2.4.1.227). Catalysed by UDP-N-acetylglucosamine--N-acetylmuramyl-(pentapeptide) pyrophosphoryl-undecaprenol N-acetylglucosamine transferase: murG.
- UDP-N-acetyl-3-(1-carboxyvinyl)-D-glucosamine => UDP-N-acetylmuramate. UDP-N-acetylmuramate + NADP+ <=> UDP-N-acetyl-3-(1-carboxyvinyl)-D-glucosamine + NADPH + H+ (R03192, EC 1.3.1.98). Catalysed by UDP-N-acetylmuramate dehydrogenase: murB.
- D-Alanine <=> D-Alanyl-D-alanine. ATP + 2 D-Alanine <=> ADP + Orthophosphate + D-Alanyl-D-alanine (R01150, EC 6.3.2.4). Catalysed by D-alanine-D-alanine ligase: ddl (S1361_27670).
- trans,trans-Farnesyl diphosphate => di-trans,poly-cis-Undecaprenyl diphosphate. trans,trans-Farnesyl diphosphate + 8 Isopentenyl diphosphate <=> di-trans,poly-cis-Undecaprenyl diphosphate + 8 Diphosphate (R06447, EC 2.5.1.31). Catalysed by undecaprenyl diphosphate synthase: S1361_13765, uppS (S1361_36185).
- di-trans,poly-cis-Undecaprenyl diphosphate => di-trans,poly-cis-Undecaprenyl phosphate. di-trans,poly-cis-Undecaprenyl diphosphate + H2O <=> di-trans,poly-cis-Undecaprenyl phosphate + Orthophosphate (R05627, EC 3.6.1.27). Catalysed by undecaprenyl-diphosphatase: uppP1 (S1361_04015), uppP2 (S1361_07290); undecaprenyl-diphosphatase: bcrC (S1361_18880).

[Other genes on the map]
- ponA6 (S1361_25060): Penicillin-binding protein 1A [K05366; EC 2.4.99.28, 3.4.16.4]
- ftsW1 (S1361_11480): Lipid II flippase FtsW [K03588; EC 2.4.99.28]
- ftsW2 (S1361_20255): Lipid II flippase FtsW [K03588; EC 2.4.99.28]
- ftsW3 (S1361_26235): Lipid II flippase FtsW [K03588; EC 2.4.99.28]
- mrdB (S1361_14290): Rod shape-determining protein RodA [K05837; EC 2.4.99.28]
- pbpB2 (S1361_14295): Penicillin-binding protein 2B [K05515; EC 3.4.16.4]
- pbpB1 (S1361_11505): Penicillin-binding protein PbpB [K03587; EC 3.4.16.4]
- pbpA1 (S1361_10285): Penicillin-binding protein A [K05364]
- pbpA3 (S1361_20250): Penicillin-binding protein A [K05364]
- dacF (S1361_12515): D-alanyl-D-alanine carboxypeptidase DacF precursor [K07258; EC 3.4.16.4]
- pbpG1 (S1361_17465): D-alanyl-D-alanine endopeptidase precursor [K07258; EC 3.4.16.4]
- S1361_20670: D-alanyl-D-alanine carboxypeptidase precursor [K07258; EC 3.4.16.4]
- dacD (S1361_24185): D-alanyl-D-alanine carboxypeptidase DacD precursor [K07258; EC 3.4.16.4]
- S1361_29595: D-alanyl-D-alanine carboxypeptidase precursor [K07258; EC 3.4.16.4]
- dac (S1361_22000): D-alanyl-D-alanine carboxypeptidase precursor [K07259; EC 3.4.16.4, 3.4.21.-]

[Compounds on the reference map, across all species]
UDP-N-acetyl-alpha-D-glucosamine; D-Alanine; trans,trans-Farnesyl diphosphate; UDP-N-acetylmuramoyl-L-alanyl-D-glutamate; D-Alanyl-D-alanine; UDP-N-acetylmuramate; UDP-N-acetylmuramoyl-L-alanine; di-trans,poly-cis-Undecaprenyl diphosphate; UDP-N-acetyl-3-(1-carboxyvinyl)-D-glucosamine; UDPMurNAc(oyl-L-Ala-D-gamma-Glu-L-Lys-D-Ala-D-Ala); MurAc(oyl-L-Ala-D-gamma-Glu-L-Lys-D-Ala-D-Ala)-diphospho-undecaprenol; UDP-N-acetylmuramoyl-L-alanyl-gamma-D-glutamyl-meso-2,6-diaminopimelate; UDP-N-acetylmuramoyl-L-alanyl-D-glutamyl-6-carboxy-L-lysyl-D-alanyl-D-alanine; UDP-N-acetylmuramoyl-L-alanyl-gamma-D-glutamyl-L-lysine; Undecaprenyl-diphospho-N-acetylmuramoyl-(N-acetylglucosamine)-L-alanyl-gamma-D-glutamyl-L-lysyl-D-alanyl-D-alanine; Undecaprenyl-diphospho-N-acetylmuramoyl-(N-acetylglucosamine)-L-alanyl-D-isoglutaminyl-L-lysyl-D-alanyl-D-alanine; Undecaprenyl-diphospho-N-acetylmuramoyl-(N-acetylglucosamine)-L-alanyl-D-isoglutaminyl-L-lysyl-(glycyl)5-D-alanyl-D-alanine; Crosslinked peptidoglycan; Undecaprenyl-diphospho-N-acetylmuramoyl-L-alanyl-D-glutamyl-meso-2,6-diaminopimeloyl-D-alanyl-D-alanine; Undecaprenyl-diphospho-N-acetylmuramoyl-(N-acetylglucosamine)-L-alanyl-D-glutamyl-meso-2,6-diaminopimeloyl-D-alanyl-D-alanine; Undecaprenyl-diphospho-N-acetylmuramoyl-(N-acetylglucosamine)-L-alanyl-D-isoglutaminyl-L-lysyl-(glycyl)-D-alanyl-D-alanine; Undecaprenyl-diphospho-N-acetylmuramoyl-(N-acetylglucosamine)-L-alanyl-D-isoglutaminyl-L-lysyl-(glycyl)3-D-alanyl-D-alanine; Undecaprenyl-diphospho-N-acetylmuramoyl-(N-acetylglucosamine)-L-alanyl-gamma-D-glutamyl-L-lysyl-(L-alanyl-L-alanyl)-D-alanyl-D-alanine; Undecaprenyl-diphospho-N-acetylmuramoyl-(N-acetylglucosamine)-L-alanyl-gamma-D-glutamyl-L-lysyl-(L-alanyl)-D-alanyl-D-alanine; di-trans,poly-cis-Undecaprenyl phosphate; di-trans,poly-cis-Undecaprenol; UDP-N-acetyl-alpha-D-muramoyl-L-alanyl-L-glutamate

The pathway described above: Peptidoglycan biosynthesis - Streptomyces cyanogenus
KEGG pathway scyg00550
Class: Metabolism > Glycan biosynthesis and metabolism

Peptidoglycan is a macromolecule made of long aminosugar strands cross-linked by short peptides. It forms the cell wall in bacteria surrounding the cytoplasmic membrane. The glycan strands are typically comprised of repeating N-acetylglucosamine (GlcNAc) and N-acetylmuramic acid (MurNAc) disaccharides. Each MurNAc is linked to a peptide of three to five amino acid residues. Disaccharide subunits are first assembled on the cytoplasmic side of the bacterial membrane on a polyisoprenoid anchor (lipid I and II). Polymerization of disaccharide subunits by transglycosylases and cross-linking of glycan strands by transpeptidases occur on the other side of the membrane. Bacterial cell wall biosynthesis inhibitors form a major class of antibiotics.

[Related pathways]
- D-Amino acid metabolism; Amino sugar and nucleotide sugar metabolism; Terpenoid backbone biosynthesis
